Isoleucine, leucine, valine biosynthesis in Sulfuriroseicoccus oceanibius T37

Genome GCF_010681825.2 (Verrucomicrobiota); 10 of 11 orthologous groups present.

- IlvA, Threonine deaminase (COG1171; EC 4.3.1.19): G3M56_RS03835 (WP_164365055.1, 509 aa)
  L-threonine = 2-oxobutanoate + NH4(+)
- IlvB, Acetolactate synthase large subunit (COG0028; EC 2.2.1.6): G3M56_RS00125 (WP_164364923.1, 576 aa)
  2 pyruvate + H(+) = (2S)-2-acetolactate + CO2
- IlvH, Acetolactate synthase small subunit (COG0440; EC 2.2.1.6): G3M56_RS00120 (WP_164364924.1, 181 aa)
  2 pyruvate + H(+) = (2S)-2-acetolactate + CO2
- IlvC, Ketol-acid reductoisomerase (COG0059; EC 1.1.1.86): G3M56_RS02885 (WP_164363150.1, 489 aa)
  (1) (2R)-2,3-dihydroxy-3-methylbutanoate + NADP(+) = (2S)-2-acetolactate + NADPH + H(+). (2) (2R,3R)-2,3-dihydroxy-3-methylpentanoate + NADP(+) = (S)-2-ethyl-2-hydroxy-3-oxobutanoate + NADPH + H(+)
- IlvD, Dihydroxyacid dehydratase (COG0129; EC 4.2.1.9): G3M56_RS04475 (WP_164364559.1, 565 aa)
  (2R)-2,3-dihydroxy-3-methylbutanoate = 3-methyl-2-oxobutanoate + H2O
- LeuA, Isopropylmalate synthase (COG0119; EC 2.3.3.13): G3M56_RS02455 (WP_164365502.1, 568 aa)
  3-methyl-2-oxobutanoate + acetyl-CoA + H2O = (2S)-2-isopropylmalate + CoA + H(+)
- LeuC, 3-isopropylmalate dehydratase large subunit (COG0065; EC 4.2.1.33): G3M56_RS14190 (WP_164365374.1, 470 aa)
  (2R,3S)-3-isopropylmalate = (2S)-2-isopropylmalate
- LeuD, 3-isopropylmalate dehydratase small subunit (COG0066; EC 4.2.1.33): G3M56_RS14180 (WP_164365376.1, 202 aa)
  (2R,3S)-3-isopropylmalate = (2S)-2-isopropylmalate
- IlvE, Branched-chain amino acid aminotransferase (COG0115; EC 2.6.1.42): G3M56_RS10705 (WP_164362102.1, 269 aa), G3M56_RS13575 (WP_164364737.1, 290 aa)
  L-leucine + 2-oxoglutarate = 4-methyl-2-oxopentanoate + L-glutamate
- AspB, Alanine aminotransferase (COG0436; EC 2.6.1.2): G3M56_RS04620 (WP_164365550.1, 388 aa), G3M56_RS07585 (WP_235203650.1, 404 aa), G3M56_RS12410 (WP_164364297.1, 411 aa)
  L-alanine + 2-oxoglutarate = pyruvate + L-glutamate
Not found in this genome: TyrB (COG1448)
